# Peinf101Scf00782g13022 targets

Organism: Petunia inflata
Source: PlantRegMap
Method: promoter scan with the factor's binding motif, no further support

Genes with the motif in their promoter (628):
Peinf101Ctg13127076g00003, Peinf101Ctg13179780g00001, Peinf101Ctg13408728g00001, Peinf101Ctg13638543g00003, Peinf101Ctg13686395g00002, Peinf101Ctg13715817t00001, Peinf101Ctg13743287g00003, Peinf101Ctg13815547g00007, Peinf101Ctg13815547g00008, Peinf101Scf00001g06006, Peinf101Scf00001g07014, Peinf101Scf00001g14014, Peinf101Scf00001g19002, Peinf101Scf00001g20017, Peinf101Scf00001t14001, Peinf101Scf00003g01012, Peinf101Scf00004g00011, Peinf101Scf00007t07001, Peinf101Scf00011g03012, Peinf101Scf00011g08004, Peinf101Scf00019g15008, Peinf101Scf00028g01012, Peinf101Scf00035g06010, Peinf101Scf00035g06015, Peinf101Scf00035g09006,
Peinf101Scf00037g04015, Peinf101Scf00039g01005, Peinf101Scf00039g03009, Peinf101Scf00039g04010, Peinf101Scf00039g06007, Peinf101Scf00039g24015, Peinf101Scf00039g26011, Peinf101Scf00041g07008, Peinf101Scf00041t00002, Peinf101Scf00044g04016, Peinf101Scf00044g13015, Peinf101Scf00049g12027, Peinf101Scf00049g13006, Peinf101Scf00049g16059, Peinf101Scf00052g06032, Peinf101Scf00056g06019, Peinf101Scf00061g02017, Peinf101Scf00066g02049, Peinf101Scf00070g00001, Peinf101Scf00071g01016, Peinf101Scf00071g19012, Peinf101Scf00073g13002, Peinf101Scf00076g03023, Peinf101Scf00077g08030, Peinf101Scf00086g00001,
Peinf101Scf00087g11014, Peinf101Scf00094g01014, Peinf101Scf00094g12001, Peinf101Scf00096g00020, Peinf101Scf00100g14005, Peinf101Scf00102g27011, Peinf101Scf00107g11044, Peinf101Scf00113g01010, Peinf101Scf00113g03002, Peinf101Scf00113g07019, Peinf101Scf00116g06020, Peinf101Scf00118g13031, Peinf101Scf00120g04030, Peinf101Scf00125g05004, Peinf101Scf00125g05013, Peinf101Scf00125t00001, Peinf101Scf00133g05010, Peinf101Scf00137g06012, Peinf101Scf00138g02014, Peinf101Scf00138g03024, Peinf101Scf00140g24005, Peinf101Scf00140g29009, Peinf101Scf00145g22015, Peinf101Scf00146g16015, Peinf101Scf00150g04024,
Peinf101Scf00150g12002, Peinf101Scf00150g12012, Peinf101Scf00151g16033, Peinf101Scf00152g00012, Peinf101Scf00155g02016, Peinf101Scf00157g05002, Peinf101Scf00159g09006, Peinf101Scf00166g02003, Peinf101Scf00169g20009, Peinf101Scf00169g24005, Peinf101Scf00172g11020, Peinf101Scf00175g11021, Peinf101Scf00175g16021, Peinf101Scf00180g01010, Peinf101Scf00181g16026, Peinf101Scf00185g03018, Peinf101Scf00191g14004, Peinf101Scf00197g06001, Peinf101Scf00205g05008, Peinf101Scf00217g05001, Peinf101Scf00221g14023, Peinf101Scf00223t00001, Peinf101Scf00229g08031, Peinf101Scf00229g12024, Peinf101Scf00230g00014,
Peinf101Scf00231g08011, Peinf101Scf00232g08025, Peinf101Scf00232g09027, Peinf101Scf00232g09028, Peinf101Scf00232g10011, Peinf101Scf00236g25020, Peinf101Scf00244g03021, Peinf101Scf00244g09018, Peinf101Scf00244g11011, Peinf101Scf00251g14018, Peinf101Scf00251g21015, Peinf101Scf00256g08015, Peinf101Scf00258g04019, Peinf101Scf00260g16024, Peinf101Scf00261g02018, Peinf101Scf00261g15003, Peinf101Scf00262g04017, Peinf101Scf00262g06043, Peinf101Scf00264g00001, Peinf101Scf00264g06027, Peinf101Scf00265g03019, Peinf101Scf00266g00021, Peinf101Scf00267g02025, Peinf101Scf00290g00012, Peinf101Scf00297g04004,
Peinf101Scf00310g07018, Peinf101Scf00318g09010, Peinf101Scf00318g15020, Peinf101Scf00323g00015, Peinf101Scf00330g00012, Peinf101Scf00331g04004, Peinf101Scf00337g07020, Peinf101Scf00346g08009, Peinf101Scf00347g01002, Peinf101Scf00347g11003, Peinf101Scf00351g11014, Peinf101Scf00357g01018, Peinf101Scf00361g05001, Peinf101Scf00361g09001, Peinf101Scf00361g09021, Peinf101Scf00362g05009, Peinf101Scf00363g04026, Peinf101Scf00370g09001, Peinf101Scf00371g01007, Peinf101Scf00373g04007, Peinf101Scf00373g36001, Peinf101Scf00379g00001, Peinf101Scf00380g00033, Peinf101Scf00384g00012, Peinf101Scf00391g05007,
Peinf101Scf00395g02012, Peinf101Scf00395g02042, Peinf101Scf00405g19021, Peinf101Scf00408g01021, Peinf101Scf00408g15019, Peinf101Scf00413g05009, Peinf101Scf00413g06026, Peinf101Scf00415g15017, Peinf101Scf00415g17029, Peinf101Scf00416g02001, Peinf101Scf00416g16011, Peinf101Scf00416g20008, Peinf101Scf00421g09001, Peinf101Scf00421g09002, Peinf101Scf00421g11002, Peinf101Scf00423g06004, Peinf101Scf00431g00008, Peinf101Scf00434g04013, Peinf101Scf00435g05004, Peinf101Scf00437g02028, Peinf101Scf00437g12009, Peinf101Scf00437g14020, Peinf101Scf00442g01015, Peinf101Scf00443t07001, Peinf101Scf00444g15014,
Peinf101Scf00452g07001, Peinf101Scf00453g01011, Peinf101Scf00457g16002, Peinf101Scf00457g27001, Peinf101Scf00461g01022, Peinf101Scf00461g03035, Peinf101Scf00461g07002, Peinf101Scf00463g04009, Peinf101Scf00468g02027, Peinf101Scf00468g02029, Peinf101Scf00468g02031, Peinf101Scf00470g05028, Peinf101Scf00471g11020, Peinf101Scf00471g11023, Peinf101Scf00471g17024, Peinf101Scf00475g15002, Peinf101Scf00475t10001, Peinf101Scf00478g10016, Peinf101Scf00482g07016, Peinf101Scf00482t00001, Peinf101Scf00487g09016, Peinf101Scf00500g06039, Peinf101Scf00500g07002, Peinf101Scf00504g07008, Peinf101Scf00504g15019,
Peinf101Scf00505g01014, Peinf101Scf00506g03023, Peinf101Scf00506g07029, Peinf101Scf00506g16031, Peinf101Scf00507g06005, Peinf101Scf00515g18013, Peinf101Scf00519g08008, Peinf101Scf00526g05004, Peinf101Scf00526g06003, Peinf101Scf00528g05001, Peinf101Scf00536g01022, Peinf101Scf00536g07027, Peinf101Scf00540g02017, Peinf101Scf00540g07006, Peinf101Scf00543g09005, Peinf101Scf00554g04004, Peinf101Scf00558g00013, Peinf101Scf00558g01020, Peinf101Scf00562g02021, Peinf101Scf00567g02057, Peinf101Scf00570g03004, Peinf101Scf00571g21014, Peinf101Scf00575g01033, Peinf101Scf00575g01034, Peinf101Scf00580g03015,
Peinf101Scf00586g11009, Peinf101Scf00587g02004, Peinf101Scf00590g33005, Peinf101Scf00604g02017, Peinf101Scf00606g04025, Peinf101Scf00630g02002, Peinf101Scf00634g02018, Peinf101Scf00637g07003, Peinf101Scf00645t03001, Peinf101Scf00650g07033, Peinf101Scf00650g12023, Peinf101Scf00650g13043, Peinf101Scf00650g29031, Peinf101Scf00652g03019, Peinf101Scf00652g11003, Peinf101Scf00655g01018, Peinf101Scf00657g06001, Peinf101Scf00660g01021, Peinf101Scf00661g02037, Peinf101Scf00661g02038, Peinf101Scf00664g08002, Peinf101Scf00664g13019, Peinf101Scf00665g02028, Peinf101Scf00665g08036, Peinf101Scf00670g09022,
Peinf101Scf00674g02004, Peinf101Scf00679g07002, Peinf101Scf00679g12019, Peinf101Scf00686g01004, Peinf101Scf00686g01027, Peinf101Scf00689g01004, Peinf101Scf00691g02009, Peinf101Scf00694g02005, Peinf101Scf00694g03009, Peinf101Scf00699g02021, Peinf101Scf00706g02017, Peinf101Scf00706g02018, Peinf101Scf00714g02002, Peinf101Scf00716g06007, Peinf101Scf00719g01006, Peinf101Scf00736g07030, Peinf101Scf00736g11005, Peinf101Scf00738g02006, Peinf101Scf00743g02022, Peinf101Scf00750g06025, Peinf101Scf00753g11015, Peinf101Scf00753g16023, Peinf101Scf00761g02003, Peinf101Scf00762g10004, Peinf101Scf00766g06013,
Peinf101Scf00772g08005, Peinf101Scf00777g03004, Peinf101Scf00777g03005, Peinf101Scf00778g18003, Peinf101Scf00782g01030, Peinf101Scf00782g08022, Peinf101Scf00782g16003, Peinf101Scf00788g01001, Peinf101Scf00791g02027, Peinf101Scf00791g09026, Peinf101Scf00793g09019, Peinf101Scf00794g00004, Peinf101Scf00796g01029, Peinf101Scf00796g01042, Peinf101Scf00797g13007, Peinf101Scf00809g06019, Peinf101Scf00815g08012, Peinf101Scf00816g04012, Peinf101Scf00823g13030, Peinf101Scf00823g13034, Peinf101Scf00823g13044, Peinf101Scf00823g13045, Peinf101Scf00823g13059, Peinf101Scf00823g14013, Peinf101Scf00823g14015,
Peinf101Scf00823g20004, Peinf101Scf00827g00009, Peinf101Scf00837g09005, Peinf101Scf00838g06003, Peinf101Scf00871g12017, Peinf101Scf00876g06029, Peinf101Scf00877g03009, Peinf101Scf00879g03016, Peinf101Scf00889g02031, Peinf101Scf00889g17016, Peinf101Scf00903g01010, Peinf101Scf00918g02018, Peinf101Scf00925g10002, Peinf101Scf00926g06013, Peinf101Scf00928g03016, Peinf101Scf00928g06037, Peinf101Scf00928g11002, Peinf101Scf00928g13003, Peinf101Scf00930g14010, Peinf101Scf00936g03013, Peinf101Scf00939g02015, Peinf101Scf00957g02023, Peinf101Scf00959g02003, Peinf101Scf00960g06002, Peinf101Scf00961g09034,
Peinf101Scf00961g10016, Peinf101Scf00961t04001, Peinf101Scf00962g08025, Peinf101Scf00962g14024, Peinf101Scf00962g23018, Peinf101Scf00962t21001, Peinf101Scf00967g02003, Peinf101Scf00969g04020, Peinf101Scf00973g03001, Peinf101Scf00973g06042, Peinf101Scf00986g00014, Peinf101Scf00992g04036, Peinf101Scf00998g01004, Peinf101Scf01007g04011, Peinf101Scf01020g02035, Peinf101Scf01030g05020, Peinf101Scf01033t01001, Peinf101Scf01034g00022, Peinf101Scf01034g03004, Peinf101Scf01035g02036, Peinf101Scf01035g05041, Peinf101Scf01044g02035, Peinf101Scf01044g02040, Peinf101Scf01044g05034, Peinf101Scf01057g03027,
Peinf101Scf01061g09010, Peinf101Scf01077g13022, Peinf101Scf01099t03001, Peinf101Scf01123g11013, Peinf101Scf01123g13007, Peinf101Scf01130g00035, Peinf101Scf01142g05060, Peinf101Scf01142g06008, Peinf101Scf01142g09055, Peinf101Scf01142g10009, Peinf101Scf01142g10074, Peinf101Scf01145g10010, Peinf101Scf01155g04031, Peinf101Scf01161g01014, Peinf101Scf01164g03020, Peinf101Scf01186g02022, Peinf101Scf01187g10008, Peinf101Scf01187g13008, Peinf101Scf01189g00002, Peinf101Scf01190g00012, Peinf101Scf01192g05026, Peinf101Scf01192g08025, Peinf101Scf01197g00007, Peinf101Scf01218g12001, Peinf101Scf01251g01005,
Peinf101Scf01262g09037, Peinf101Scf01262g09045, Peinf101Scf01267g01032, Peinf101Scf01267g02018, Peinf101Scf01267g05026, Peinf101Scf01271g05001, Peinf101Scf01278g09059, Peinf101Scf01278t09001, Peinf101Scf01291g04009, Peinf101Scf01294g01004, Peinf101Scf01294g06028, Peinf101Scf01304g01001, Peinf101Scf01313g02013, Peinf101Scf01313g02017, Peinf101Scf01317g03029, Peinf101Scf01317g04020, Peinf101Scf01317g07005, Peinf101Scf01317g10024, Peinf101Scf01326g04019, Peinf101Scf01328g00009, Peinf101Scf01329g05002, Peinf101Scf01329g08013, Peinf101Scf01329g10003, Peinf101Scf01349g04005, Peinf101Scf01349g08015,
Peinf101Scf01353g02039, Peinf101Scf01353g02049, Peinf101Scf01368g06026, Peinf101Scf01368g08035, Peinf101Scf01369g00009, Peinf101Scf01380g00033, Peinf101Scf01380g03015, Peinf101Scf01380g08055, Peinf101Scf01389g03005, Peinf101Scf01393g01001, Peinf101Scf01393g02011, Peinf101Scf01393g03011, Peinf101Scf01402g01035, Peinf101Scf01432g02010, Peinf101Scf01436g08022, Peinf101Scf01439g00018, Peinf101Scf01447g02001, Peinf101Scf01452g06002, Peinf101Scf01452g06003, Peinf101Scf01452g06004, Peinf101Scf01452g13006, Peinf101Scf01475g06013, Peinf101Scf01482g00026, Peinf101Scf01482g04035, Peinf101Scf01482g09024,
Peinf101Scf01482g11028, Peinf101Scf01484g00002, Peinf101Scf01533g03066, Peinf101Scf01533t02001, Peinf101Scf01546g00002, Peinf101Scf01553g02022, Peinf101Scf01556g08044, Peinf101Scf01556g10038, Peinf101Scf01575g00012, Peinf101Scf01586g05001, Peinf101Scf01590g01007, Peinf101Scf01609g02006, Peinf101Scf01631g01051, Peinf101Scf01633g02006, Peinf101Scf01666g01017, Peinf101Scf01671g03012, Peinf101Scf01701g02023, Peinf101Scf01705g00016, Peinf101Scf01734g02004, Peinf101Scf01734g05023, Peinf101Scf01767g01063, Peinf101Scf01775g02013, Peinf101Scf01786g05033, Peinf101Scf01795g00009, Peinf101Scf01822g06016,
Peinf101Scf01836g03019, Peinf101Scf01836g09005, Peinf101Scf01838g00012, Peinf101Scf01844g04017, Peinf101Scf01857g01003, Peinf101Scf01857g01006, Peinf101Scf01857g02015, Peinf101Scf01858g01004, Peinf101Scf01862g00031, Peinf101Scf01862g04040, Peinf101Scf01886g03014, Peinf101Scf01889g08050, Peinf101Scf01889g09032, Peinf101Scf01889t16001, Peinf101Scf01943g00002, Peinf101Scf01961g00026, Peinf101Scf01968g00003, Peinf101Scf01969g03004, Peinf101Scf01969g03010, Peinf101Scf01982g05012, Peinf101Scf02008g01029, Peinf101Scf02008g02036, Peinf101Scf02008g04020, Peinf101Scf02008g05008, Peinf101Scf02008g05051,
Peinf101Scf02016g00020, Peinf101Scf02016g01004, Peinf101Scf02016g01015, Peinf101Scf02016g03005, Peinf101Scf02030g04015, Peinf101Scf02035g00044, Peinf101Scf02037g00023, Peinf101Scf02042g00041, Peinf101Scf02062g00051, Peinf101Scf02073g01023, Peinf101Scf02089g01028, Peinf101Scf02091g01015, Peinf101Scf02092g00024, Peinf101Scf02107g00019, Peinf101Scf02107g02047, Peinf101Scf02138g03040, Peinf101Scf02142g00004, Peinf101Scf02156g00010, Peinf101Scf02168g02015, Peinf101Scf02199g01003, Peinf101Scf02199g01004, Peinf101Scf02215t01001, Peinf101Scf02217g00033, Peinf101Scf02235g04007, Peinf101Scf02263g03019,
Peinf101Scf02279g01013, Peinf101Scf02297g00006, Peinf101Scf02312g01055, Peinf101Scf02318g05021, Peinf101Scf02318g09034, Peinf101Scf02326g01009, Peinf101Scf02339g04005, Peinf101Scf02339g06001, Peinf101Scf02347g00018, Peinf101Scf02368g00009, Peinf101Scf02393g00004, Peinf101Scf02395g03047, Peinf101Scf02441g00023, Peinf101Scf02450g00014, Peinf101Scf02469g00005, Peinf101Scf02480g00012, Peinf101Scf02496g00003, Peinf101Scf02545g01021, Peinf101Scf02573g02024, Peinf101Scf02575g00002, Peinf101Scf02602t00001, Peinf101Scf02613g01008, Peinf101Scf02635g01002, Peinf101Scf02652g00056, Peinf101Scf02664t00002,
Peinf101Scf02689g01012, Peinf101Scf02689g01023, Peinf101Scf02695t00001, Peinf101Scf02698g00011, Peinf101Scf02701g01018, Peinf101Scf02707g00007, Peinf101Scf02720g00027, Peinf101Scf02727g00007, Peinf101Scf02736g00002, Peinf101Scf02756g00001, Peinf101Scf02757t02001, Peinf101Scf02758t00001, Peinf101Scf02850g00004, Peinf101Scf02920g01030, Peinf101Scf02974g02009, Peinf101Scf02974g03022, Peinf101Scf02979g00022, Peinf101Scf03005g01028, Peinf101Scf03026g00013, Peinf101Scf03026g00014, Peinf101Scf03038g00017, Peinf101Scf03039g00015, Peinf101Scf03045g00021, Peinf101Scf03063g00017, Peinf101Scf03078g00021,
Peinf101Scf03096g00002, Peinf101Scf03137g00047, Peinf101Scf03176g00007, Peinf101Scf03256g00006, Peinf101Scf03264g00008, Peinf101Scf03275g00003, Peinf101Scf03278g00023, Peinf101Scf03307g00032, Peinf101Scf03354g00004, Peinf101Scf03422g00024, Peinf101Scf03428g00001, Peinf101Scf03472g00004, Peinf101Scf03511g01037, Peinf101Scf03525g01035, Peinf101Scf03535g00015, Peinf101Scf03538g01017, Peinf101Scf03555g01009, Peinf101Scf03600g00001, Peinf101Scf03615g00003, Peinf101Scf03656g00028, Peinf101Scf03731g00008, Peinf101Scf03740t00002, Peinf101Scf03740t00010, Peinf101Scf03780g00001, Peinf101Scf03855g00030,
Peinf101Scf03855g00043, Peinf101Scf03954g00016, Peinf101Scf04017g01003, Peinf101Scf04056g00016, Peinf101Scf04170g00010, Peinf101Scf04231g00005, Peinf101Scf04269g00024, Peinf101Scf04366g00010, Peinf101Scf04495g00034, Peinf101Scf04519g02044, Peinf101Scf04901g00020, Peinf101Scf04907g00005, Peinf101Scf04926g00024, Peinf101Scf04951g00025, Peinf101Scf05095g01046, Peinf101Scf05095g02071, Peinf101Scf05103g00015, Peinf101Scf05154g00010, Peinf101Scf05358g00020, Peinf101Scf05363g00006, Peinf101Scf05410g01043, Peinf101Scf05424g00019, Peinf101Scf05577g00052, Peinf101Scf05858g00009, Peinf101Scf05866g00013,
Peinf101Scf06086g00021, Peinf101Scf06167g00014, Peinf101Scf06232g00012, Peinf101Scf06506g00049, Peinf101Scf06527g00027, Peinf101Scf06610g00047, Peinf101Scf06744g00015, Peinf101Scf06809g00021, Peinf101Scf06916g00027, Peinf101Scf07715g00001, Peinf101Scf08416g00005, Peinf101Scf09094g00012, Peinf101Scf09600g00005, Peinf101Scf09667g00009, Peinf101Scf10127g00004, Peinf101Scf10366g00013, Peinf101Scf12909g00013, Peinf101Scf13497g00008, Peinf101Scf13788g00001, Peinf101Scf14874g00003, Peinf101Scf15421g00001, Peinf101Scf17904g00001, Peinf101Scf18940g00004, Peinf101Scf20404g00003, Peinf101Scf20573g00001,
Peinf101Scf20573g00008, Peinf101Scf20790g00003, Peinf101Scf20794g00004
